AGORA2 Moraxella bovoculi 22581: Fatty acid oxidation
Organism: Moraxella bovoculi 22581
8 reactions and 5 genes.
Reactions are grouped by the subsystem they have in other AGORA2 strains.

1. acetyl-CoA C-acyltransferase (butanoyl-CoA) (r), EC 2.3.1.16
   Acetyl-CoA + Butanoyl-CoA <-> 3-Oxohexanoyl-CoA + CoA  (cytoplasm)
   Genes: AAX06_RS04270 or AAX06_RS00455 or AAX06_RS00455 or AAX06_RS04270

2. acetyl-CoA C-acyltransferase (hexanoyl-CoA) (r), EC 2.3.1.16
   Acetyl-CoA + Hexanoyl-CoA (n-C6:0CoA) <-> 3-Oxooctanoyl-CoA + CoA  (cytoplasm)
   Genes: AAX06_RS00455 or AAX06_RS04270

3. acetyl-CoA C-acyltransferase (octanoyl-CoA) (r), EC 2.3.1.16
   Acetyl-CoA + Octanoyl-CoA (n-C8:0CoA) <-> 3-Oxodecanoyl-CoA + CoA  (cytoplasm)
   Genes: AAX06_RS00455 or AAX06_RS04270

4. acetyl-CoA C-acyltransferase (decanoyl-CoA) (r), EC 2.3.1.16
   Acetyl-CoA + Decanoyl-CoA (n-C10:0CoA) <-> 3-Oxododecanoyl-CoA + CoA  (cytoplasm)
   Genes: AAX06_RS00455 or AAX06_RS04270

5. acetyl-CoA C-acyltransferase (dodecanoyl-CoA) (r), EC 2.3.1.16
   Acetyl-CoA + Dodecanoyl-CoA (n-C12:0CoA) <-> 3-Oxotetradecanoyl-CoA + CoA  (cytoplasm)
   Genes: AAX06_RS00455 or AAX06_RS04270

6. acetyl-CoA C-acyltransferase (tetradecanoyl-CoA) (r), EC 2.3.1.16
   Acetyl-CoA + Tetradecanoyl-CoA (n-C14:0CoA) <-> 3-oxopalmitoyl-CoA(4-) + CoA  (cytoplasm)
   Genes: AAX06_RS04270 or AAX06_RS00455

7. Acetyl Coenzyme A Acp Transacylase, EC 2.3.1.38
   acyl carrier protein + Acetyl-CoA <-> Acetyl-ACP + CoA  (cytoplasm)
   Genes: AAX06_RS00070 and AAX06_RS06305

8. Malonyl Coenzyme A-Acp Transacylase, EC 2.3.1.85
   acyl carrier protein + Malonyl-CoA <-> CoA + Malonyl-[acyl-carrier protein]  (cytoplasm)
   Genes: AAX06_RS02580